Molybdopterin biosynthesis in Litchfieldia salsa

Class: Cofactor biosynthesis. Proteins placed by automatic annotation (unreviewed entries).

Member: molybdopterin molybdotransferase (EC 2.10.1.1). Genes: SAMN05216565_102590 (A0A1H0S817)
  adenylyl-molybdopterin + molybdate = Mo-molybdopterin + AMP + H(+) [RHEA:35047]
Member: GTP 3',8-cyclase (EC 4.1.99.22). Genes: moaA (SAMN05216565_102318, A0A1H0RQM7)
  GTP + AH2 + S-adenosyl-L-methionine = (8S)-3',8-cyclo-7,8-dihydroguanosine 5'-triphosphate + 5'-deoxyadenosine + L-methionine + A + H(+) [RHEA:49576]
Member: cyclic pyranopterin monophosphate synthase (EC 4.6.1.17). Genes: moaC (SAMN05216565_11411, A0A1H0WRC4)
  (8S)-3',8-cyclo-7,8-dihydroguanosine 5'-triphosphate = cyclic pyranopterin phosphate + diphosphate [RHEA:49580]
Other members. Genes: SAMN05216565_101149 (A0A1H0P509), SAMN05216565_102587 (A0A1H0S838)
